Organism: Beta vulgaris
Source: MapMan bin assignment (PLAZA 5.0)

Genes assigned to this bin (1):
- EL10Ac4g09665

MapMan bin: DNA damage response > nucleotide excision repair (NER) > global genome nucleotide excision repair (GG-NER) > multifunctional centrin (CEN1/2)
Identifier: 14.6.1.1
Parent bin: DNA damage response > nucleotide excision repair (NER) > global genome nucleotide excision repair (GG-NER)
